# Carbapenem biosynthesis - Kocuria varians
KEGG pathway kvr00332
Organism: Kocuria varians (Prokaryotes > Bacteria > Actinomycetota > Kocuria)
Derived from the reference map by orthology, which does not show that the pathway is active here.
Class: Metabolism > Biosynthesis of other secondary metabolites

[Reactions]
- L-Glutamate => L-Glutamyl 5-phosphate. ATP + L-Glutamate <=> ADP + L-Glutamyl 5-phosphate (R00239, EC 2.7.2.11). Catalysed by glutamate 5-kinase: proB (CIB50_0002028).
- L-Glutamyl 5-phosphate => L-Glutamate 5-semialdehyde. L-Glutamate 5-semialdehyde + Orthophosphate + NADP+ <=> L-Glutamyl 5-phosphate + NADPH + H+ (R03313, EC 1.2.1.41). Catalysed by glutamate-5-semialdehyde dehydrogenase: proA (CIB50_0002027).
